A KEGG organism pathway
Organism: Saccharothrix espanaensis (Prokaryotes > Bacteria > Actinomycetota > Saccharothrix)
Projected from a reference pathway through KEGG orthologs, so not all of it need apply to this organism.

Reactions:
Cephalosporin C => Deacetylcephalosporin C. Cephalosporin C + H2O <=> Deacetylcephalosporin C + Acetate (R03062, EC 3.1.1.41). Catalysed by cephalosporin-C deacetylase: BN6_23910.
Cephalosporin C => (7R)-7-(5-Carboxy-5-oxopentanoyl)aminocephalosporinate. Cephalosporin C + H2O + Oxygen <=> (7R)-7-(5-Carboxy-5-oxopentanoyl)aminocephalosporinate + Ammonia + Hydrogen peroxide (R07400, EC 1.4.3.3). Catalysed by D-amino-acid oxidase: BN6_43740.
Penicillin => 6-Aminopenicillanate. Penicillin + H2O <=> Carboxylate + 6-Aminopenicillanate (R02170, EC 3.5.1.11). Catalysed by penicillin G amidase: sam36 (BN6_58970).
Penicillin => Penicilloic acid. Penicillin + H2O <=> Penicilloic acid (R06363, EC 3.5.2.6). Catalysed by beta-lactamase class A: BN6_67400, BN6_39610, blaB (BN6_39640), BN6_64520.

This pathway is Penicillin and cephalosporin biosynthesis - Saccharothrix espanaensis.
KEGG pathway sesp00311
Class: Metabolism > Biosynthesis of other secondary metabolites

Penicillins (Penams) and cephalosporins (cephems) are beta-lactam antibiotics containing 6-aminopenicillanate (6-APA) and 7-aminocephalosporanate (7-ACA) nuclei, respectively. 6-APA and 7-ACA are key intermediates for a variety of semisynthetic penicillin and cephalosporin derivatives. Penicillins are produced only by fungi, while cephalosporins (including cephamycins) are produced by fungi and bacteria. Both antibiotics are synthesized from L-2-aminoadipate, L-cysteine and L-valine through a common pathway. It starts with the condensation of these three amino acids by the non-ribosomal peptide synthetase to form the tripeptide delta-(L-2-aminoadipyl)-L-cysteinyl-D-valine (ACV). The linear ACV tripeptide is then converted to bicyclic isopenicillin N by isopenicillin N synthase, in which the beta-lactam ring is formed. Isopenicillin N is the branch point of penicillin and cephalosporin pathways.
